Organism: Glycine max
Source: MapMan bin assignment (MapMan store resource 533)

Genes assigned to this bin (2):
- LOC100794021 (DNA replication licensing factor MCM6)
- LOC100787290 (DNA replication licensing factor MCM6)

MapMan bin: Cell division > DNA replication > preinitiation > MCM replicative DNA helicase complex > component MCM6
Identifier: 13.1.1.2.5
Parent bin: Cell division > DNA replication > preinitiation > MCM replicative DNA helicase complex
